DUMP biosynthesis in Cladophialophora yegresii CBS 114405

Class: Pyrimidine metabolism. Proteins placed by automatic annotation (unreviewed entries).

Sub-pathway: dUMP from dCTP (dUTP route)
Step 2 of 2: dUTP diphosphatase (EC 3.6.1.23). Genes: A1O7_09764 (W9VN59)
  dUTP + H2O = dUMP + diphosphate + H(+) [RHEA:10248]
